Pathway: Selenocompound metabolism - Alpha proteobacterium HIMB5
KEGG pathway apm00450
Organism: Alpha proteobacterium HIMB5 (Prokaryotes > Bacteria > Alphaproteobacteria > unclassified Pelagibacteraceae)
Genes are placed on KEGG's reference pathway by orthology. The organism may not use every step.
Class: Metabolism > Metabolism of other amino acids

Reactions
* L-Selenocysteine => L-Alanine + Hydrogen selenide. L-Selenocysteine + Reduced acceptor <=> Hydrogen selenide + L-Alanine + Acceptor (R03599, EC 4.4.1.16). Catalysed by cysteine desulfurase / selenocysteine lyase: HIMB5_00003250.
* L-Selenocystathionine => Selenohomocysteine. L-Selenocystathionine + H2O <=> Selenohomocysteine + Ammonia + Pyruvate (R04941, EC 4.4.1.13). Catalysed by cysteine-S-conjugate beta-lyase: HIMB5_00004890.
* L-Selenomethionine => Selenomethionyl-tRNA(Met). ATP + L-Selenomethionine + tRNA(Met) <=> AMP + Diphosphate + Selenomethionyl-tRNA(Met) (R04773, EC 6.1.1.10). Catalysed by methionyl-tRNA synthetase: HIMB5_00006590.
* Selenite => Hydrogen selenide. Hydrogen selenide + 3 NADP+ + 3 H2O <=> Selenite + 3 NADPH + 5 H+ (R03596, EC 1.8.1.9). Catalysed by thioredoxin reductase (NADPH): HIMB5_00001740, HIMB5_00002200.
* Methylselenic acid => Methaneselenol. 2 NADPH + 2 H+ + Methylselenic acid <=> 2 NADP+ + 2 H2O + Methaneselenol (R09372, EC 1.8.1.9). Catalysed by thioredoxin reductase (NADPH): HIMB5_00001740, HIMB5_00002200.

Compounds on the reference map, across all species
Protein; L-Alanine; Hydrogen selenide; Dimethyl selenide; Selenophosphoric acid; L-Selenomethionine; Selenomethionyl-tRNA(Met); Selenite; Adenylyl selenate; L-Selenocysteine; Se-Methyl-L-selenocysteine; Se-Methylselenomethionine; gamma-Glutamyl-Se-methylselenocysteine; Selenate; Selenohomocysteine; L-Selenocystathionine; Methaneselenol; L-Seryl-tRNA(Sec); L-Selenocysteinyl-tRNA(Sec); O-Phosphoseryl-tRNA(Sec); Selenodiglutathione; Glutathioselenol; Trimethylselenonium; 1-Methylseleno-N-acetyl-D-galactosamine; Methylselenic acid; Methylselenopyruvate; Methylselenocysteine Se-oxide
